Poly-(R)-3-hydroxybutanoate biosynthesis in Halopelagius inordinatus

Class: Biopolymer metabolism. Proteins placed by automatic annotation (unreviewed entries).

Other members. Genes: SAMN04488063_3378 (A0A1I2W2V3)
